Organism: Lactococcus lactis 1064-C11
Source: Lactococcus_lactis_1064_C11_PGDB PathoLogic 1.0 (computationally predicted pathway/genome database)

Reaction steps:
1. prenyl diphosphate + 3-methylbut-3-en-1-yl diphosphate => geranyl diphosphate + diphosphate (EC 2.5.1.1)
   enzyme: Farnesyl diphosphate synthase, encoded by PPHIGDPK_01943

Genes (1): PPHIGDPK_01943

The pathway described above is: geranyl diphosphate biosynthesis

Identifier: PWY-5122
Synonyms: GPP biosynthesis
Pathway class: All-trans Polyprenyl Biosynthesis
Evidence: computational
